Peptidoglycan biosynthesis in Facklamia miroungae

Class: Cell wall biogenesis. Proteins placed by automatic annotation (unreviewed entries).

Member: D-alanine--D-alanine ligase (EC 6.3.2.4). Genes: ddl (SAMN05421791_10258, A0A1G7QDG7), ddl (SAMN05421791_103274, A0A1G7S4K6)
  2 D-alanine + ATP = D-alanyl-D-alanine + ADP + phosphate + H(+) [RHEA:11224]
Member: UDP-N-acetylmuramate dehydrogenase (EC 1.3.1.98). Genes: murB (SAMN05421791_10346, A0A1G7RI24)
  UDP-N-acetyl-alpha-D-muramate + NADP(+) = UDP-N-acetyl-3-O-(1-carboxyvinyl)-alpha-D-glucosamine + NADPH + H(+) [RHEA:12248]
Member: glutamate racemase (EC 5.1.1.3). Genes: murI (SAMN05421791_102257, A0A1G7QZA3)
  L-glutamate = D-glutamate [RHEA:12813]
Member: UDP-N-acetylmuramoyl-L-alanine--D-glutamate ligase (EC 6.3.2.9). Genes: murD (SAMN05421791_10734, A0A1G7TW27)
  UDP-N-acetyl-alpha-D-muramoyl-L-alanine + D-glutamate + ATP = UDP-N-acetyl-alpha-D-muramoyl-L-alanyl-D-glutamate + ADP + phosphate + H(+) [RHEA:16429]
Member: UDP-N-acetylglucosamine 1-carboxyvinyltransferase (EC 2.5.1.7). Genes: murA (SAMN05421791_10457, A0A1G7SKS2), murA (SAMN05421791_10724, A0A1G7TSX7)
  phosphoenolpyruvate + UDP-N-acetyl-alpha-D-glucosamine = UDP-N-acetyl-3-O-(1-carboxyvinyl)-alpha-D-glucosamine + phosphate [RHEA:18681]
Member: phospho-N-acetylmuramoyl-pentapeptide-transferase (EC 2.7.8.13). Genes: mraY (SAMN05421791_10733, A0A1G7TTQ5)
  UDP-N-acetyl-alpha-D-muramoyl-L-alanyl-gamma-D-glutamyl-L-lysyl-D-alanyl-D-alanine + di-trans,octa-cis-undecaprenyl phosphate = Mur2Ac(oyl-L-Ala-gamma-D-Glu-L-Lys-D-Ala-D-Ala)-di-trans,octa-cis-undecaprenyl diphosphate + UMP [RHEA:21920]
Member: undecaprenyldiphospho-muramoylpentapeptide beta-N-acetylglucosaminyltransferase (EC 2.4.1.227). Genes: murG (SAMN05421791_10735, A0A1G7TTX0)
  Mur2Ac(oyl-L-Ala-gamma-D-Glu-L-Lys-D-Ala-D-Ala)-di-trans,octa-cis-undecaprenyl diphosphate + UDP-N-acetyl-alpha-D-glucosamine = beta-D-GlcNAc-(1->4)-Mur2Ac(oyl-L-Ala-gamma-D-Glu-L-Lys-D-Ala-D-Ala)-di-trans,octa-cis-undecaprenyl diphosphate + UDP + H(+) [RHEA:23192]
Member: UDP-N-acetylmuramate--L-alanine ligase (EC 6.3.2.8). Genes: murC (SAMN05421791_10661, A0A1G7TLJ5)
  UDP-N-acetyl-alpha-D-muramate + L-alanine + ATP = UDP-N-acetyl-alpha-D-muramoyl-L-alanine + ADP + phosphate + H(+) [RHEA:23372]
Member: UDP-N-acetylmuramoyl-L-alanyl-D-glutamate--2,6-diaminopimelate ligase (EC 6.3.2.13). Genes: murE (SAMN05421791_10732, A0A1G7TTM8)
  UDP-N-acetyl-alpha-D-muramoyl-L-alanyl-D-glutamate + meso-2,6-diaminopimelate + ATP = UDP-N-acetyl-alpha-D-muramoyl-L-alanyl-gamma-D-glutamyl-meso-2,6-diaminopimelate + ADP + phosphate + H(+) [RHEA:23676]
Member: UDP-N-acetylmuramoyl-tripeptide--D-alanyl-D-alanine ligase (EC 6.3.2.10). Genes: murF (SAMN05421791_103273, A0A1G7S311)
  D-alanyl-D-alanine + UDP-N-acetyl-alpha-D-muramoyl-L-alanyl-gamma-D-glutamyl-meso-2,6-diaminopimelate + ATP = UDP-N-acetyl-alpha-D-muramoyl-L-alanyl-gamma-D-glutamyl-meso-2,6-diaminopimeloyl-D-alanyl-D-alanine + ADP + phosphate + H(+) [RHEA:28374]
  UDP-N-acetyl-alpha-D-muramoyl-L-alanyl-gamma-D-glutamyl-L-lysine + D-alanyl-D-alanine + ATP = UDP-N-acetyl-alpha-D-muramoyl-L-alanyl-gamma-D-glutamyl-L-lysyl-D-alanyl-D-alanine + ADP + phosphate + H(+) [RHEA:16085]
Member: lipid II isoglutaminyl synthase (glutamine-hydrolyzing) (EC 6.3.5.13); glutaminase (EC 3.5.1.2). Genes: gatD (SAMN05421791_10714, A0A1G7TS11)
  beta-D-GlcNAc-(1->4)-Mur2Ac(oyl-L-Ala-gamma-D-Glu-L-Lys-D-Ala-D-Ala)-di-trans,octa-cis-undecaprenyl diphosphate + L-glutamine + ATP + H2O = beta-D-GlcNAc-(1->4)-Mur2Ac(oyl-L-Ala-D-isoglutaminyl-L-Lys-D-Ala-D-Ala)-di-trans,octa-cis-undecaprenyl diphosphate + L-glutamate + ADP + phosphate + H(+) [RHEA:57928]
  L-glutamine + H2O = L-glutamate + NH4(+) [RHEA:15889]
Member: lipid II isoglutaminyl synthase (glutamine-hydrolyzing) (EC 6.3.5.13). Genes: murT (SAMN05421791_10715, A0A1G7TS43)
  beta-D-GlcNAc-(1->4)-Mur2Ac(oyl-L-Ala-gamma-D-Glu-L-Lys-D-Ala-D-Ala)-di-trans,octa-cis-undecaprenyl diphosphate + L-glutamine + ATP + H2O = beta-D-GlcNAc-(1->4)-Mur2Ac(oyl-L-Ala-D-isoglutaminyl-L-Lys-D-Ala-D-Ala)-di-trans,octa-cis-undecaprenyl diphosphate + L-glutamate + ADP + phosphate + H(+) [RHEA:57928]
  beta-D-GlcNAc-(1->4)-Mur2Ac(oyl-L-Ala-gamma-D-O-P-Glu-L-Lys-D-Ala-D-Ala)-di-trans,octa-cis-undecaprenyl diphosphate + NH4(+) = beta-D-GlcNAc-(1->4)-Mur2Ac(oyl-L-Ala-D-isoglutaminyl-L-Lys-D-Ala-D-Ala)-di-trans,octa-cis-undecaprenyl diphosphate + phosphate + H(+) [RHEA:57932]
  beta-D-GlcNAc-(1->4)-Mur2Ac(oyl-L-Ala-gamma-D-Glu-L-Lys-D-Ala-D-Ala)-di-trans,octa-cis-undecaprenyl diphosphate + ATP = beta-D-GlcNAc-(1->4)-Mur2Ac(oyl-L-Ala-gamma-D-O-P-Glu-L-Lys-D-Ala-D-Ala)-di-trans,octa-cis-undecaprenyl diphosphate + ADP [RHEA:59488]
Other members. Genes: SAMN05421791_10557 (A0A1G7T9W0)
